One subsystem of EMBL GEMs Desulfurobacterium indicum K6013, a genome-scale metabolic model of Desulfurobacterium indicum K6013: 3 reactions and 3 genes.
The model file names no subsystems; reactions are grouped by the subsystem or pathway that their identifiers have in BiGG, VMH, KEGG or MetaCyc, so a group may be only a fragment of its pathway.

reaction | equation | compartment | EC | gene rule | PMID
DCMP deaminase | DCMP + H+ + H2O <=> DUMP + Ammonium | cytosol | 3.5.4.12 | WP_076712867.1 | -
Pyruvate kinase(5) | H+ + IDP + Phosphoenolpyruvate => ITP + Pyruvate | cytosol | 2.7.1.40 | WP_078058141.1 | -
Pyrimidine-nucleoside phosphorylase (cytosine) | Cytosine + Alpha-D-Ribose 1-phosphate => Cytidine + Phosphate | cytosol | 2.4.2.2 | WP_076713160.1 | -

Subsystem: Pyrimidine metabolism